DTDP-L-rhamnose biosynthesis in Clostridium cylindrosporum DSM 605

Class: Carbohydrate biosynthesis. Proteins placed by automatic annotation (unreviewed entries).

Member: dTDP-4-dehydrorhamnose 3,5-epimerase (EC 5.1.3.13). Genes: rfbC (CLCY_9c00630, A0A0J8D9W4)
  dTDP-4-dehydro-6-deoxy-alpha-D-glucose = dTDP-4-dehydro-beta-L-rhamnose [RHEA:16969]
Other members. Genes: spsK (CLCY_9c00610, A0A0J8D9C0)
